Pathway: Phenylalanine metabolism - Acipenser ruthenus (sterlet)
KEGG pathway arut00360
Organism: Acipenser ruthenus (sterlet) (Eukaryotes > Animals > Fishes > other Actinopterygii)
Projected from a reference pathway through KEGG orthologs, so not all of it need apply to this organism.
Class: Metabolism > Amino acid metabolism

[Reactions]
* Phenylpyruvate <=> L-Phenylalanine. L-Phenylalanine + 2-Oxoglutarate <=> Phenylpyruvate + L-Glutamate (R00694, EC 2.6.1.1, 2.6.1.5). Catalysed by tyrosine aminotransferase: tat (117425437), 117424131; aspartate aminotransferase, cytoplasmic: 117968936, 117397717, got1 (117415887), 117417651; aspartate aminotransferase, mitochondrial: 117425021.
* Phenylpyruvate => 2-Hydroxyphenylacetate. Phenylpyruvate + Oxygen <=> 2-Hydroxyphenylacetate + CO2 (R01372, EC 1.13.11.27). Catalysed by 4-hydroxyphenylpyruvate dioxygenase: 117973262, 117427663, 117429876.
* Phenylacetaldehyde <=> Phenylacetic acid. Phenylacetaldehyde + NAD+ + H2O <=> Phenylacetic acid + NADH + H+ (R02536, EC 1.2.1.5). Catalysed by aldehyde dehydrogenase (NAD(P)+): aldh3b1 (117410056), 117427066, 117427609.
* Phenylacetaldehyde <=> Phenylacetic acid. Phenylacetaldehyde + NADP+ + H2O <=> Phenylacetic acid + NADPH + H+ (R02537, EC 1.2.1.5). Catalysed by aldehyde dehydrogenase (NAD(P)+): aldh3b1, 117427066, 117427609.
* Phenylpyruvate <=> 2-Hydroxy-3-phenylpropenoate (R01378, EC 5.3.2.1). Catalysed by phenylpyruvate tautomerase: 117426147, 117428476.
* L-Phenylalanine => Phenylpyruvate. L-Phenylalanine + H2O + Oxygen <=> Phenylpyruvate + Ammonia + Hydrogen peroxide (R00689, EC 1.4.3.2). Catalysed by L-amino-acid oxidase: 117397368, 117422133, 117422222, 117397171.
* L-Phenylalanine => Phenethylamine. L-Phenylalanine <=> Phenethylamine + CO2 (R00699, EC 4.1.1.28). Catalysed by aromatic-L-amino-acid/L-tryptophan decarboxylase: 117435476, 117400633.
* Phenethylamine <=> Phenylacetaldehyde. Phenethylamine + Oxygen + H2O <=> Phenylacetaldehyde + Ammonia + Hydrogen peroxide (R02613, EC 1.4.3.4). Catalysed by monoamine oxidase: maoa (117407136), 117430315.
* L-Phenylalanine => L-Tyrosine. Tetrahydrobiopterin + L-Phenylalanine + Oxygen <=> Dihydrobiopterin + L-Tyrosine + H2O (R01795, EC 1.14.16.1). Catalysed by phenylalanine-4-hydroxylase: pah (117415782), pah (117419529).

[Compounds on the reference map, across all species]
Pyruvate; Acetyl-CoA; Succinate; L-Phenylalanine; L-Tyrosine; Acetaldehyde; Succinyl-CoA; Fumarate; Phenylpyruvate; trans-Cinnamate; Benzoyl-CoA; Phenylacetyl-CoA; 2-Hydroxy-2,4-pentadienoate; Phenylacetaldehyde; 4-Hydroxyphenylacetate; 3-(2-Hydroxyphenyl)propanoate; trans-2-Hydroxycinnamate; alpha-Oxo-benzeneacetic acid; 3-Oxoadipyl-CoA; D-Phenylalanine; 2-Phenylacetamide; 2-Hydroxy-3-phenylpropenoate; N-Acetyl-L-phenylalanine; 4-Hydroxy-2-oxopentanoate; 3-(2,3-Dihydroxyphenyl)propanoate; Phenylacetylglutamine; 2-Hydroxy-6-oxonona-2,4-diene-1,9-dioate; Phenethylamine; 3-Hydroxyphenylacetate; Phenylacetylglycine; Phenyllactate; Phenylpropanoate; 2-Hydroxyphenylacetate; Phenylethyl alcohol; 2,6-Dihydroxyphenylacetate; Phenylacetic acid; 3-(3-Hydroxyphenyl)propanoic acid; cis-3-(Carboxy-ethyl)-3,5-cyclo-hexadiene-1,2-diol; trans-3-Hydroxycinnamate; cis-3-(3-Carboxyethenyl)-3,5-cyclohexadiene-1,2-diol; trans-2,3-Dihydroxycinnamate; 2-Hydroxy-6-ketononatrienedioate; 5-Carboxy-2-pentenoyl-CoA; (3S)-3-Hydroxyadipyl-CoA; Phenylglyoxylyl-CoA; 3-Oxo-5,6-dehydrosuberyl-CoA; 3-Oxo-5,6-dehydrosuberyl-CoA semialdehyde; 2-Oxepin-2(3H)-ylideneacetyl-CoA; 2-(1,2-Epoxy-1,2-dihydrophenyl)acetyl-CoA

[Related pathways]
* Glycolysis / Gluconeogenesis; Citrate cycle (TCA cycle); Tyrosine metabolism; Phenylalanine, tyrosine and tryptophan biosynthesis
